Gluconeogenesis in Paenibacillus zeisoli

Class: Carbohydrate biosynthesis. Proteins placed by automatic annotation (unreviewed entries).

Member: glucose-6-phosphate isomerase (EC 5.3.1.9). Genes: pgi (EJP77_17435, A0A3S1D6X4)
  alpha-D-glucose 6-phosphate = beta-D-fructose 6-phosphate [RHEA:11816]
Member: triose-phosphate isomerase (EC 5.3.1.1). Genes: tpiA (EJP77_11125, A0A3S1JP92)
  D-glyceraldehyde 3-phosphate = dihydroxyacetone phosphate [RHEA:18585]
Member: L-serine ammonia-lyase (EC 4.3.1.17). Genes: sdaAB (EJP77_13735, A0A433X751)
  L-serine = pyruvate + NH4(+) [RHEA:19169]
